A KEGG organism pathway
Organism: Nostoc sp. CENA543 (Prokaryotes > Bacteria > Cyanobacteriota > Nostoc)
Projected from a reference pathway through KEGG orthologs, so not all of it need apply to this organism.

[Reactions]
- L-Asparagine => L-Aspartate. L-Asparagine + H2O <=> L-Aspartate + Ammonia (R00485, EC 3.5.1.1). Catalysed by L-asparaginase: CLI64_28765; L-asparaginase / beta-aspartyl-peptidase: CLI64_13565, CLI64_14790.
- 3-Cyano-L-alanine => gamma-Glutamyl-beta-cyanoalanine. 3-Cyano-L-alanine + L-Glutamate <=> gamma-Glutamyl-beta-cyanoalanine + H2O (R03970, EC 2.3.2.2). Catalysed by gamma-glutamyltranspeptidase / glutathione hydrolase: ggt (CLI64_02885).
- 3-Aminopropiononitrile => gamma-Glutamyl-beta-aminopropiononitrile. 3-Aminopropiononitrile + L-Glutamate <=> gamma-Glutamyl-beta-aminopropiononitrile + H2O (R03971, EC 2.3.2.2). Catalysed by gamma-glutamyltranspeptidase / glutathione hydrolase: ggt.
- Glycine <=> L-Serine. 5,10-Methylenetetrahydrofolate + Glycine + H2O <=> Tetrahydrofolate + L-Serine (R00945, EC 2.1.2.1). Catalysed by glycine hydroxymethyltransferase: glyA (CLI64_23515).

The pathway described above: Cyanoamino acid metabolism - Nostoc sp. CENA543
KEGG pathway noe00460
Class: Metabolism > Metabolism of other amino acids
